Organism: Rhodoplanes roseus. Proteins placed by automatic annotation (unreviewed entries).

Sub-pathway: 1,4-dihydroxy-2-naphthoate from chorismate
Step 6 of 7: 1,4-dihydroxy-2-naphthoyl-CoA synthase (EC 4.1.3.36). Genes: menB (CH341_19485, A0A327KZ21)
  2-succinylbenzoyl-CoA + H(+) = 1,4-dihydroxy-2-naphthoyl-CoA + H2O [RHEA:26562]

Pathway: 1,4-dihydroxy-2-naphthoate biosynthesis (quinol/quinone metabolism) in Rhodoplanes roseus.
